IMP biosynthesis via de novo pathway in Ulvibacterium marinum

Class: Purine metabolism. Proteins placed by automatic annotation (unreviewed entries).

Sub-pathway: IMP from 5-formamido-1-(5-phospho-D-ribosyl)imidazole-4-carboxamide
Step 1 of 1: IMP cyclohydrolase (EC 3.5.4.10); phosphoribosylaminoimidazolecarboxamide formyltransferase (EC 2.1.2.3). Genes: purH (D7Z94_06065, A0A3B0CHW1)
  IMP + H2O = 5-formamido-1-(5-phospho-D-ribosyl)imidazole-4-carboxamide [RHEA:18445]
  (6R)-10-formyltetrahydrofolate + 5-amino-1-(5-phospho-beta-D-ribosyl)imidazole-4-carboxamide = 5-formamido-1-(5-phospho-D-ribosyl)imidazole-4-carboxamide + (6S)-5,6,7,8-tetrahydrofolate [RHEA:22192]

Sub-pathway: N(1)-(5-phospho-D-ribosyl)glycinamide from 5-phospho-alpha-D-ribose 1-diphosphate
Step 2 of 2: phosphoribosylamine--glycine ligase (EC 6.3.4.13). Genes: purD (D7Z94_02645, A0A3B0CFZ3)
  5-phospho-beta-D-ribosylamine + glycine + ATP = N(1)-(5-phospho-beta-D-ribosyl)glycinamide + ADP + phosphate + H(+) [RHEA:17453]

Sub-pathway: N(2)-formyl-N(1)-(5-phospho-D-ribosyl)glycinamide from N(1)-(5-phospho-D-ribosyl)glycinamide (10-formyl THF route)
Step 1 of 1: phosphoribosylglycinamide formyltransferase 1 (EC 2.1.2.2). Genes: purN (D7Z94_03860, A0A3B0CG97)
  N(1)-(5-phospho-beta-D-ribosyl)glycinamide + (6R)-10-formyltetrahydrofolate = N(2)-formyl-N(1)-(5-phospho-beta-D-ribosyl)glycinamide + (6S)-5,6,7,8-tetrahydrofolate + H(+) [RHEA:15053]

Sub-pathway: 5-amino-1-(5-phospho-D-ribosyl)imidazole from N(2)-formyl-N(1)-(5-phospho-D-ribosyl)glycinamide
Step 1 of 2: phosphoribosylformylglycinamidine synthase (EC 6.3.5.3). Genes: purL (D7Z94_12050, A0A3B0C679)
  N(2)-formyl-N(1)-(5-phospho-beta-D-ribosyl)glycinamide + L-glutamine + ATP + H2O = 2-formamido-N(1)-(5-O-phospho-beta-D-ribosyl)acetamidine + L-glutamate + ADP + phosphate + H(+) [RHEA:17129]
Step 2 of 2: phosphoribosylformylglycinamidine cyclo-ligase (EC 6.3.3.1). Genes: D7Z94_16865 (A0A3B0C8M0)
  2-formamido-N(1)-(5-O-phospho-beta-D-ribosyl)acetamidine + ATP = 5-amino-1-(5-phospho-beta-D-ribosyl)imidazole + ADP + phosphate + H(+) [RHEA:23032]

Sub-pathway: 5-amino-1-(5-phospho-D-ribosyl)imidazole-4-carboxylate from 5-amino-1-(5-phospho-D-ribosyl)imidazole (N5-CAIR route)
Step 1 of 2: 5-(carboxyamino)imidazole ribonucleotide synthase (EC 6.3.4.18). Genes: purK (D7Z94_14985, A0A3B0C7F1)
  5-amino-1-(5-phospho-beta-D-ribosyl)imidazole + hydrogencarbonate + ATP = 5-carboxyamino-1-(5-phospho-D-ribosyl)imidazole + ADP + phosphate + 2 H(+) [RHEA:19317]
Step 2 of 2: 5-(carboxyamino)imidazole ribonucleotide mutase (EC 5.4.99.18). Genes: purE (D7Z94_14980, A0A3B0C4Y3)
  5-carboxyamino-1-(5-phospho-D-ribosyl)imidazole + H(+) = 5-amino-1-(5-phospho-D-ribosyl)imidazole-4-carboxylate [RHEA:13193]

Sub-pathway: 5-amino-1-(5-phospho-D-ribosyl)imidazole-4-carboxamide from 5-amino-1-(5-phospho-D-ribosyl)imidazole-4-carboxylate
Step 1 of 2: phosphoribosylaminoimidazolesuccinocarboxamide synthase (EC 6.3.2.6). Genes: purC (D7Z94_25015, A0A3B0BWU7)
  5-amino-1-(5-phospho-D-ribosyl)imidazole-4-carboxylate + L-aspartate + ATP = (2S)-2-[5-amino-1-(5-phospho-beta-D-ribosyl)imidazole-4-carboxamido]succinate + ADP + phosphate + 2 H(+) [RHEA:22628]
Step 2 of 2: adenylosuccinate lyase (EC 4.3.2.2). Genes: D7Z94_11760 (A0A3B0CCR7)
  N(6)-(1,2-dicarboxyethyl)-AMP = fumarate + AMP [RHEA:16853]
  (2S)-2-[5-amino-1-(5-phospho-beta-D-ribosyl)imidazole-4-carboxamido]succinate = 5-amino-1-(5-phospho-beta-D-ribosyl)imidazole-4-carboxamide + fumarate [RHEA:23920]

Sub-pathway: formate from 10-formyl-5,6,7,8-tetrahydrofolate
Step 1 of 1: formyltetrahydrofolate deformylase (EC 3.5.1.10). Genes: purU (D7Z94_16940, A0A3B0C6X0)
  (6R)-10-formyltetrahydrofolate + H2O = (6S)-5,6,7,8-tetrahydrofolate + formate + H(+) [RHEA:19833]
